Organism: Panicum hallii
Source: MapMan bin assignment (PLAZA 5.0)

Genes assigned to this bin (1):
- Pahal.3G433200

MapMan bin: Vesicle trafficking > post-Golgi trafficking > vesicle tethering > TRAPP-II complex-specific components > plant-specific component TRIPP
Identifier: 22.3.4.6.5
Parent bin: Vesicle trafficking > post-Golgi trafficking > vesicle tethering > TRAPP-II complex-specific components
